EMBL GEMs Janibacter melonis CD11 4: genome-scale metabolic model of Janibacter melonis CD11 4
Built automatically with CarveMe from the RefSeq genome (Machado et al. 2018, PMID 30192979).

The model has 1349 reactions, 997 metabolites and 725 genes. Metabolites by compartment: cytosol 720, periplasm 151, extracellular space 126.
The model file names no subsystems; reactions are grouped by the subsystem or pathway that their identifiers have in BiGG, VMH, KEGG or MetaCyc, so a group may be only a fragment of its pathway.

Subsystems (reactions, genes):
- Exchange and demand reactions: 126, 0
- Cofactor and Prosthetic Group Biosynthesis: 107, 88
- Transport, Inner Membrane: 104, 55
- Nucleotide Salvage Pathway: 84, 39
- Alternate Carbon Metabolism: 76, 62
- Cell Envelope Biosynthesis: 74, 38
- Glycerophospholipid metabolism: 52, 13
- Membrane Lipid Metabolism: 49, 23
- Transport: 48, 50
- Transport, Outer Membrane Porin: 43, 1
- Transport, extracellular: 34, 21
- Arginine and proline metabolism: 26, 26
- Murein Recycling: 23, 9
- Inorganic Ion Transport and Metabolism: 22, 14
- Glycolysis / Gluconeogenesis: 21, 30
- Tyrosine, Tryptophan, and Phenylalanine Metabolism: 21, 17
- Oxidative Phosphorylation: 21, 36
- Purine and Pyrimidine Biosynthesis: 20, 24
- Valine, leucine, and isoleucine metabolism: 19, 16
- Methionine Metabolism: 18, 14
- Reactions with no subsystem: 17, 13
- Folate Metabolism: 15, 11
- Threonine and Lysine Metabolism: 14, 17
- Histidine metabolism: 14, 16
- Transport, Outer Membrane: 12, 1
- Murein Biosynthesis: 12, 6
- Glycine and Serine Metabolism: 10, 11
- Pentose phosphate pathway: 10, 8
- Membrane Metabolism: 9, 1
- PHAs Metabolism: 8, 1
- Citric Acid Cycle: 8, 9
- Cysteine Metabolism: 8, 10
- Lysine metabolism: 8, 5
- Tyrosine metabolism: 7, 5
- Redox Metabolism: 7, 11
- Carbohydrates and related molecules: 7, 3
- 4 hydroxyphenylacetate catabolism: 6, 6
- Amino acids and related molecules: 6, 4
- Amino Acid Metabolism: 6, 7
- Anaplerotic Reactions: 6, 7
- Aromatic Compounds Degradation, B Ketoadipate pathway: 5, 3
- Aromatic Compounds Degradation, Toluene Pathway: 5, 5
- Lipids: 5, 4
- Pyruvate metabolism: 5, 4
- Alanine and Aspartate Metabolism: 5, 7
- Sulfur metabolism: 5, 3
- Polyprenyl Metabolism: 5, 2
- Valine, leucine and isoleucine degradation: 5, 3
- Central Metabolism: 5, 8
- Nucleotide Metabolism: 4, 4
- TCA cycle: 4, 4
- Fatty Acid Metabolism: 4, 2
- Glutamate metabolism: 4, 6
- Glycine, serine, alanine, and threonine metabolism: 4, 5
- Lipopolysaccharide Biosynthesis / Recycling: 4, 0
- Fatty Acid Degradation: 3, 5
- Vitamins and Cofactor Biosynthesis: 3, 3
- Propanoate metabolism: 3, 5
- Nitrogen metabolism: 3, 1
- Purine metabolism: 3, 2
- Glycerolipid metabolism: 3, 4
- Methylglyoxal Metabolism: 3, 5
- Glycine, serine and threonine metabolism: 3, 2
- Aromatic Compound degradation: 3, 1
- Membrane bioenergetics: 3, 5
- Pyrimidine metabolism: 3, 3
- Fatty acid activation: 3, 5
- Glycolysis: 2, 2
- Nucleotides: 2, 3
- Purine synthesis: 2, 1
- Secondary transporters: 2, 1
- Riboflavin metabolism: 2, 2
- Energy Metabolism: 2, 3
- Fatty acid synthesis: 2, 0
- Fructose and mannose metabolism: 2, 2
- Galactose metabolism: 2, 0
- Putative Transporters: 2, 1
- Glyoxylate and dicarboxylate metabolism: 2, 4
- Channel-type facilitator: 2, 4
- Starch and sucrose metabolism: 2, 2
- Sugar Metabolism: 2, 1
- Biomass and maintenance functions: 2, 3
- Gluconeogenesis: 2, 3
- Respiration: 2, 2
- Cofactor Metabolism: 2, 2
- Benzoate degradation: 1, 2
- Urea cycle and metabolism of amino groups: 1, 1
- Aminosugars metabolism: 1, 1
- IMP Biosynthesis: 1, 3
- Ubiquinone Biosynthesis: 1, 1
- beta-Alanine metabolism: 1, 0
- Other Amino Acid Metabolism: 1, 0
- Folate biosynthesis: 1, 1
- Respiratory chain: 1, 2
- One carbon pool by folate: 1, 1
- Glyoxylate Metabolism: 1, 1
- Calvin cycle/Pentose phosphate pathway: 1, 0
- Glutathione metabolism: 1, 1
- Butanoate metabolism: 1, 1
- Terpenoid backbone biosynthesis: 1, 1
- ICIT transport: 1, 0
- Anaplerotic Pathway: 1, 0
- Inositol phosphate metabolism: 1, 2
- 1 2 Propanediol Catabolism: 1, 1
- Inositol Metabolism: 1, 1
- NAD Metabolism: 1, 1
- Nicotinate and nicotinamide metabolism: 1, 1
- Other: 1, 0
- CoA Biosynthesis: 1, 1
- Vitamin B6 metabolism: 1, 1
- Oxidoreduction of electron transfer metabolites: 1, 1
- Lipopolysaccharide biosynthesis: 1, 1
- Cofactor and Prosthetic Group Metabolism: 1, 2
- Thiamine metabolism: 1, 0
- Tryptophan metabolism: 1, 2

Biomass reaction Biomass reaction: 0.000215957 10-Formyltetrahydrofolate + 0.497466 L-Alanine + 0.000215957 S-Adenosyl-L-methionine + 0.286451 L-Arginine + 0.233442 L-Asparagine + 0.233442 L-Aspartate + 52.4155 ATP + 0.00504062 Calcium + 0.00504062 Chloride + 0.000557809 Coenzyme A + 9.68419e-05 Co2+ + 0.129292 CTP + 0.000686609 Cu2+ + 0.0886878 L-Cysteine + 0.0253397 DATP + 0.0261638 DCTP + 0.0261638 DGTP + 0.0253397 DTTP + 0.000215957 Flavin adenine dinucleotide oxidized + 0.00650293 Fe2+ + 0.00756142 Fe3+ + 0.254849 L-Glutamine + 0.254849 L-Glutamate + 0.59329 Glycine + 0.208303 GTP + 47.0666 H2O + 0.0917461 L-Histidine + 0.281354 L-Isoleucine + 0.189029 Potassium + 0.436303 L-Leucine + 0.332324 L-Lysine + 0.148832 L-Methionine + 0.00840103 Magnesium + 0.000215957 5,10-Methylenetetrahydrofolate + 0.000669178 Mn2+ + 9.68419e-05 Menaquinol 8 + 0.00177318 Nicotinamide adenine dinucleotide + 0.000432883 Nicotinamide adenine dinucleotide phosphate + 0.179414 L-Phenylalanine + 0.214074 L-Proline + 0.000215957 Pyridoxal 5'-phosphate + 0.000215957 Riboflavin + 0.208977 L-Serine + 0.004201 Sulfate + 0.000215957 5,6,7,8-Tetrahydrofolate + 0.000215957 Thiamine diphosphate + 0.245675 L-Threonine + 0.0550478 L-Tryptophan + 0.133541 L-Tyrosine + 0.0968419 Undecaprenyl-diphospho-N-acetylmuramoyl-(N-acetylglucosamine)-L-ala-D-glu-meso-2,6-diaminopimeloyl-D-ala-D-ala + 0.139553 UTP + 0.409798 L-Valine + 0.000330231 Zinc => 52.2462 ADP + 52.2462 H+ + 52.242 Phosphate + 0.749462 Diphosphate